Organism: Desulfarculus baarsii DSM 2075, genome GCF_000143965.1 (Thermodesulfobacteriota); 4 of 8 orthologous groups of one pathway present.

- MET3, Sulfate adenylyltransferase small subunit (COG2046; EC 2.7.7.4): DEBA_RS02120 (WP_013257254.1, 401 aa)
- CysC, Adenylylsulfate kinase (COG0529; EC 2.7.1.25): DEBA_RS16140 (WP_013260019.1, 205 aa)
- CysE, Serine acetyltransferase (COG1045; EC 2.3.1.30): DEBA_RS05875 (WP_013257999.1, 320 aa)
- CysK, Cysteine synthase (COG0031; EC 2.5.1.47): DEBA_RS05880 (WP_280985139.1, 306 aa), DEBA_RS16305 (WP_013260052.1, 775 aa)
Not found in this genome: CysN (COG2895), CysH (COG0175), CysJ (COG0369), CysI (COG0155)

Pathway or system: Cysteine biosynthesis.
